Protoheme biosynthesis in Paenibacillus pini JCM 16418

Class: Porphyrin-containing compound metabolism. Proteins placed by automatic annotation (unreviewed entries).

Member: coproporphyrinogen III oxidase (coproporphyrin-forming) (EC 1.3.3.15). Genes: JCM16418_4629 (W7Z0D9)
  coproporphyrinogen III + 3 O2 = coproporphyrin III + 3 H2O2 [RHEA:43436]
Member: coproporphyrin ferrochelatase (EC 4.99.1.9). Genes: cpfC (JCM16418_419, W7YFZ9)
  Fe-coproporphyrin III + 2 H(+) = coproporphyrin III + Fe(2+) [RHEA:49572]
